Organism: Methylocella tundrae. Proteins placed by automatic annotation (unreviewed entries).

Member: cytochrome-c oxidase (EC 7.1.1.9). Genes: fixN (MPC4_10484, A0A4U8Z1K9), cyoB (MPC4_140038, A0A8B6M420), ctaD (MPC4_60167, A0A8B6MCV6)
  4 Fe(II)-[cytochrome c] + O2 + 8 H(+)(in) = 4 Fe(III)-[cytochrome c] + 2 H2O + 4 H(+)(out) [RHEA:11436]
Other members. Genes: fixP (MPC4_10487, A0A4U8Z1K6)

Pathway: oxidative phosphorylation (energy metabolism) in Methylocella tundrae.
